Tetrahydrofolate biosynthesis in Shigella sonnei Ss046

Class: Cofactor biosynthesis. Proteins placed by automatic annotation (unreviewed entries).

Sub-pathway: 2-amino-4-hydroxy-6-hydroxymethyl-7,8-dihydropteridine diphosphate from 7,8-dihydroneopterin triphosphate
Step 3 of 4: dihydroneopterin aldolase (EC 4.1.2.25); 7,8-dihydroneopterin epimerase (EC 5.1.99.8). Genes: ygiG (SSON_3195, Q3YXI4)
  7,8-dihydroneopterin = 6-hydroxymethyl-7,8-dihydropterin + glycolaldehyde [RHEA:10540]
  7,8-dihydroneopterin = 7,8-dihydromonapterin [RHEA:45328]

Sub-pathway: 7,8-dihydrofolate from 2-amino-4-hydroxy-6-hydroxymethyl-7,8-dihydropteridine diphosphate and 4-aminobenzoate
Step 1 of 2: dihydropteroate synthase (EC 2.5.1.15). Genes: sulII (SSON_PA03, A4SH34), folP (SSON_3325, Q3YX64)
  (7,8-dihydropterin-6-yl)methyl diphosphate + 4-aminobenzoate = 7,8-dihydropteroate + diphosphate [RHEA:19949]
Step 2 of 2: tetrahydrofolate synthase (EC 6.3.2.17); dihydrofolate synthase (EC 6.3.2.12). Genes: folC (SSON_2373, Q3YZP6)
  (6S)-5,6,7,8-tetrahydrofolyl-(gamma-L-Glu)(n) + L-glutamate + ATP = (6S)-5,6,7,8-tetrahydrofolyl-(gamma-L-Glu)(n+1) + ADP + phosphate + H(+) [RHEA:10580]
  7,8-dihydropteroate + L-glutamate + ATP = 7,8-dihydrofolate + ADP + phosphate + H(+) [RHEA:23584]
  10-formyltetrahydrofolyl-(gamma-L-Glu)(n) + L-glutamate + ATP = 10-formyltetrahydrofolyl-(gamma-L-Glu)(n+1) + ADP + phosphate + H(+) [RHEA:51904]
  (6R)-5,10-methylenetetrahydrofolyl-(gamma-L-Glu)(n) + L-glutamate + ATP = (6R)-5,10-methylenetetrahydrofolyl-(gamma-L-Glu)(n+1) + ADP + phosphate + H(+) [RHEA:51912]

Sub-pathway: 5,6,7,8-tetrahydrofolate from 7,8-dihydrofolate
Step 1 of 1: dihydrofolate reductase (EC 1.5.1.3). Genes: folA (SSON_0056, Q3Z5W1)
  (6S)-5,6,7,8-tetrahydrofolate + NADP(+) = 7,8-dihydrofolate + NADPH + H(+) [RHEA:15009]

Not placed at a step:
Other members. Genes: folK (SSON_0154, Q3Z5L5)
